A KEGG organism pathway
Organism: Vulpes lagopus (Arctic fox) (Eukaryotes > Animals > Mammals > Carnivora)
Derived from the reference map by orthology, which does not show that the pathway is active here.

[Genes]
- CDK7 (121497082): cyclin-dependent kinase 7 isoform X1 [K02202; EC 2.7.11.22, 2.7.11.23]
- POLE (121475627): DNA polymerase epsilon catalytic subunit A isoform X1 [K02324; EC 2.7.7.7]
- POLE2 (121493389): DNA polymerase epsilon subunit 2 isoform X1 [K02325; EC 2.7.7.7]
- POLE3 (121496277): DNA polymerase epsilon subunit 3 isoform X1 [K02326; EC 2.7.7.7]
- POLD1 (121485290): DNA polymerase delta catalytic subunit isoform X1 [K02327; EC 2.7.7.7]
- POLD2 (121489792): DNA polymerase delta subunit 2 [K02328]
- POLR2A (121500016): DNA-directed RNA polymerase II subunit RPB1 [K03006; EC 2.7.7.6]
- POLR2L (121501674): DNA-directed RNA polymerases I, II, and III subunit RPABC5 [K03007]
- POLR2J (121487438): DNA-directed RNA polymerase II subunit RPB11 [K03008]
- 121492472: DNA-directed RNA polymerases I, II, and III subunit RPABC4 [K03009]
- POLR2K (121498741): DNA-directed RNA polymerases I, II, and III subunit RPABC4 [K03009]
- POLR2B (121473345): DNA-directed RNA polymerase II subunit RPB2 [K03010; EC 2.7.7.6]
- POLR2C (121496835): DNA-directed RNA polymerase II subunit RPB3 [K03011]
- POLR2D (121482086): DNA-directed RNA polymerase II subunit RPB4 [K03012]
- 121482796: DNA-directed RNA polymerase II subunit RPB4 [K03012]
- POLR2E (121496200): DNA-directed RNA polymerases I, II, and III subunit RPABC1 [K03013]
- 121482158: DNA-directed RNA polymerases I, II, and III subunit RPABC2 [K03014]
- POLR2F (121490619): DNA-directed RNA polymerases I, II, and III subunit RPABC2 [K03014]
- POLR2G (121472250): DNA-directed RNA polymerase II subunit RPB7 [K03015]
- POLR2H (121477571): DNA-directed RNA polymerases I, II, and III subunit RPABC3 [K03016]
- POLR2I (121485727): DNA-directed RNA polymerase II subunit RPB9 [K03017]
- GTF2H1 (121476262): transcription initiation factor TFIIH subunit 1 [K03141]
- 121497355: transcription initiation factor TFIIH subunit 2 [K03142]
- GTF2H3 (121475464): transcription initiation factor TFIIH subunit 3 [K03143]
- GTF2H4 (121487224): transcription initiation factor TFIIH subunit 4 [K03144]
- POLD3 (121476540): DNA polymerase delta subunit 3 [K03504]
- POLD4 (121471422): DNA polymerase delta subunit 4 [K03505]
- POLE4 (121490379): DNA polymerase epsilon subunit 4 isoform X1 [K03506; EC 2.7.7.7]
- RBX1 (121491679): E3 ubiquitin-protein ligase RBX1 isoform X1 [K03868; EC 2.3.2.32]
- PCNA (121478089): proliferating cell nuclear antigen [K04802]
- 121481358: cyclin H [K06634]
- CCNH (121488650): cyclin H [K06634]
- RPA1 (121473943): replication factor A1 [K07466]
- DDB2 (121472218): DNA damage-binding protein 2 isoform X1 [K10140]
- ERCC8 (121497035): DNA excision repair protein ERCC-8 [K10570]
- CUL4A (121476822): cullin 4 [K10609]
- CUL4B (121483175): cullin 4 [K10609]
- DDB1 (121501747): DNA damage-binding protein 1 [K10610]
- 121494316: replication factor A2 [K10739]
- RPA2 (121498103): replication factor A2 [K10739]
- RPA3 (121474839): replication factor A3 [K10740]
- LIG1 (121484914): DNA ligase 1 isoform X1 [K10747; EC 6.5.1.1, 6.5.1.6, 6.5.1.7]
- RFC1 (121489001): replication factor C subunit 1 [K10754]
- RFC4 (121477476): replication factor C subunit 4 [K10755]
- RFC2 (121487902): replication factor C subunit 2 isoform X1 [K10755]
- RFC5 (121475417): replication factor C subunit 5 [K10756]
- RFC3 (121497390): replication factor C subunit 3 isoform X1 [K10756]
- 121497606: replication factor C subunit 3-like [K10756]
- XPC (121494915): xeroderma pigmentosum group C-complementing protein [K10838]
- RAD23B (121494732): UV excision repair protein RAD23 [K10839]
- RAD23A (121495515): UV excision repair protein RAD23 [K10839]
- CETN2 (121482986): centrin-2 [K10840]
- 121498577: LOW QUALITY PROTEIN: centrin-2-like [K10840]
- ERCC6 (121484090): DNA excision repair protein ERCC-6 isoform X1 [K10841]
- MNAT1 (121493148): CDK-activating kinase assembly factor MAT1 [K10842]
- ERCC3 (121481971): general transcription and DNA repair factor IIH helicase subunit XPB [K10843; EC 5.6.2.4]
- ERCC2 (121485644): general transcription and DNA repair factor IIH helicase subunit XPD isoform X1 [K10844; EC 5.6.2.3]
- GTF2H5 (121479782): TFIIH basal transcription factor complex TTD-A subunit [K10845]
- ERCC5 (121476841): DNA excision repair protein ERCC-5 [K10846]
- XPA (121495464): DNA-repair protein complementing XP-A cells [K10847]
- ERCC4 (121487585): DNA excision repair protein ERCC-4 [K10848; EC 3.1.-.-]
- ERCC1 (121485671): DNA excision repair protein ERCC-1 [K10849]
- POLR2M (121484219): DNA-directed RNA polymerase II subunit GRINL1A [K21987]
- UVSSA (121489837): UV-stimulated scaffold protein A [K23720]

This pathway is Nucleotide excision repair - Vulpes lagopus (Arctic fox).
KEGG pathway vlg03420
Class: Genetic Information Processing > Replication and repair
